A KEGG organism pathway
Organism: Microlunatus elymi (Prokaryotes > Bacteria > Actinomycetota > Microlunatus)
Projected from a reference pathway through KEGG orthologs, so not all of it need apply to this organism.
Only part of this genome's gene assignments is listed here.

[Reactions]
* L-Cysteate => Taurine. L-Cysteate <=> Taurine + CO2 (R01682, EC 4.1.1.15). Catalysed by glutamate decarboxylase: FOE78_14270.
* Taurine => 5-L-Glutamyl-taurine. (5-L-Glutamyl)-peptide + Taurine <=> Peptide + 5-L-Glutamyl-taurine (R01687, EC 2.3.2.2). Catalysed by gamma-glutamyltranspeptidase / glutathione hydrolase: FOE78_10350.
* L-Alanine <=> Pyruvate. L-Alanine + NAD+ + H2O <=> Pyruvate + Ammonia + NADH + H+ (R00396, EC 1.4.1.1). Catalysed by alanine dehydrogenase: ald (FOE78_16375).
* 3-Sulfino-L-alanine => Hypotaurine. 3-Sulfino-L-alanine <=> Hypotaurine + CO2 (R02466, EC 4.1.1.15). Catalysed by glutamate decarboxylase: FOE78_14270.

Name of this pathway: Taurine and hypotaurine metabolism - Microlunatus elymi
KEGG pathway mik00430
Class: Metabolism > Metabolism of other amino acids
